Organism: Luteimonas chenhongjianii 100111, genome GCF_002327105.1 (Gammaproteobacteria); 5 of 8 orthologous groups of one pathway present.

- UbiE, Ubiquinone/menaquinone biosynthesis C-methylase UbiE/MenG (COG2226): CNR27_RS02010 (WP_096296703.1, 299 aa), CNR27_RS04405 (WP_096297106.1, 253 aa), CNR27_RS07760 (WP_096297679.1, 217 aa), CNR27_RS10255 (WP_096298503.1, 309 aa), CNR27_RS13910 (WP_096299699.1, 276 aa), CNR27_RS14850 (WP_096300016.1, 371 aa)
- BioF, 7-keto-8-aminopelargonate synthetase (COG0156; EC 2.3.1.47): CNR27_RS02025 (WP_245815784.1, 400 aa), CNR27_RS06440 (WP_096297451.1, 401 aa)
  6-carboxyhexanoyl-[ACP] + L-alanine + H(+) = (8S)-8-amino-7-oxononanoate + holo-[ACP] + CO2
- BioA, Adenosylmethionine-8-amino-7-oxononanoate aminotransferase (COG0161; EC 2.6.1.62): CNR27_RS05685 (WP_096297323.1, 467 aa)
  (8S)-8-amino-7-oxononanoate + S-adenosyl-L-methionine = S-adenosyl-4-methylsulfanyl-2-oxobutanoate + (7R,8S)-7,8-diammoniononanoate
- BioD, Dethiobiotin synthetase (COG0132; EC 6.3.3.3): CNR27_RS10740 (WP_096298658.1, 231 aa)
  (7R,8S)-7,8-diammoniononanoate + CO2 + ATP = (4R,5S)-dethiobiotin + ADP + phosphate + 3 H(+)
- BirA2, Biotin-protein ligase (COG0340; EC 6.3.4.15): CNR27_RS00095 (WP_096296385.1, 342 aa)
  biotin + L-lysyl-[protein] + ATP = N(6)-biotinyl-L-lysyl-[protein] + AMP + diphosphate + H(+)
Not found in this genome: CypX (COG2124), BioW (COG1424), BioB (COG0502)

Pathway or system: Biotin biosynthesis.
